KEGG_TUFTELIN-INTERACTING_PROTEIN_11
Populus trichocarpa, PlantGSEA

tuftelin-interacting protein 11

Genes (1):
Potri.013G076000
